# Peptidoglycan biosynthesis - Deinococcus aquaticus
KEGG pathway daqu00550
Organism: Deinococcus aquaticus (Prokaryotes > Bacteria > Deinococcota > Deinococcus)
Projected from a reference pathway through KEGG orthologs, so not all of it need apply to this organism.
Class: Metabolism > Glycan biosynthesis and metabolism

Reactions:
- UDP-N-acetyl-alpha-D-glucosamine => UDP-N-acetyl-3-(1-carboxyvinyl)-D-glucosamine. Phosphoenolpyruvate + UDP-N-acetyl-alpha-D-glucosamine <=> UDP-N-acetyl-3-(1-carboxyvinyl)-D-glucosamine + Orthophosphate (R00660, EC 2.5.1.7). Catalysed by UDP-N-acetylglucosamine 1-carboxyvinyltransferase: murA (M8445_02610).
- UDP-N-acetyl-3-(1-carboxyvinyl)-D-glucosamine => UDP-N-acetylmuramate. UDP-N-acetylmuramate + NAD+ <=> UDP-N-acetyl-3-(1-carboxyvinyl)-D-glucosamine + NADH + H+ (R03191, EC 1.3.1.98). Catalysed by UDP-N-acetylmuramate dehydrogenase: M8445_13135.
- UDP-N-acetylmuramate => UDP-N-acetylmuramoyl-L-alanine. ATP + UDP-N-acetylmuramate + L-Alanine <=> ADP + Orthophosphate + UDP-N-acetylmuramoyl-L-alanine (R03193, EC 6.3.2.8). Catalysed by UDP-N-acetylmuramate--alanine ligase: murC (M8445_13130).
- UDP-N-acetylmuramoyl-L-alanine => UDP-N-acetylmuramoyl-L-alanyl-D-glutamate. ATP + UDP-N-acetylmuramoyl-L-alanine + D-Glutamate <=> ADP + Orthophosphate + UDP-N-acetylmuramoyl-L-alanyl-D-glutamate (R02783, EC 6.3.2.9). Catalysed by UDP-N-acetylmuramoylalanine--D-glutamate ligase: murD (M8445_00810).
- UDP-N-acetylmuramoyl-L-alanyl-gamma-D-glutamyl-L-lysine + D-Alanyl-D-alanine => UDPMurNAc(oyl-L-Ala-D-gamma-Glu-L-Lys-D-Ala-D-Ala). ATP + UDP-N-acetylmuramoyl-L-alanyl-gamma-D-glutamyl-L-lysine + D-Alanyl-D-alanine <=> ADP + Orthophosphate + UDPMurNAc(oyl-L-Ala-D-gamma-Glu-L-Lys-D-Ala-D-Ala) (R04573, EC 6.3.2.10). Catalysed by UDP-N-acetylmuramoyl-tripeptide--D-alanyl-D-alanine ligase: murF (M8445_09995).
- UDPMurNAc(oyl-L-Ala-D-gamma-Glu-L-Lys-D-Ala-D-Ala) + di-trans,poly-cis-Undecaprenyl phosphate => MurAc(oyl-L-Ala-D-gamma-Glu-L-Lys-D-Ala-D-Ala)-diphospho-undecaprenol. UDPMurNAc(oyl-L-Ala-D-gamma-Glu-L-Lys-D-Ala-D-Ala) + di-trans,poly-cis-Undecaprenyl phosphate <=> UMP + MurAc(oyl-L-Ala-D-gamma-Glu-L-Lys-D-Ala-D-Ala)-diphospho-undecaprenol (R05629, EC 2.7.8.13). Catalysed by phospho-N-acetylmuramoyl-pentapeptide-transferase: M8445_11850.
- MurAc(oyl-L-Ala-D-gamma-Glu-L-Lys-D-Ala-D-Ala)-diphospho-undecaprenol => Undecaprenyl-diphospho-N-acetylmuramoyl-(N-acetylglucosamine)-L-alanyl-gamma-D-glutamyl-L-lysyl-D-alanyl-D-alanine. MurAc(oyl-L-Ala-D-gamma-Glu-L-Lys-D-Ala-D-Ala)-diphospho-undecaprenol + UDP-N-acetyl-alpha-D-glucosamine <=> Undecaprenyl-diphospho-N-acetylmuramoyl-(N-acetylglucosamine)-L-alanyl-gamma-D-glutamyl-L-lysyl-D-alanyl-D-alanine + UDP (R05662, EC 2.4.1.227). Catalysed by UDP-N-acetylglucosamine--N-acetylmuramyl-(pentapeptide) pyrophosphoryl-undecaprenol N-acetylglucosamine transferase: murG (M8445_13125).
- UDP-N-acetylmuramoyl-L-alanyl-D-glutamate => UDP-N-acetylmuramoyl-L-alanyl-gamma-D-glutamyl-meso-2,6-diaminopimelate. ATP + UDP-N-acetylmuramoyl-L-alanyl-D-glutamate + meso-2,6-Diaminoheptanedioate <=> ADP + Orthophosphate + UDP-N-acetylmuramoyl-L-alanyl-gamma-D-glutamyl-meso-2,6-diaminopimelate (R02788, EC 6.3.2.13). Catalysed by UDP-N-acetylmuramoyl-L-alanyl-D-glutamate--2,6-diaminopimelate ligase: M8445_04010.
- UDP-N-acetylmuramoyl-L-alanyl-gamma-D-glutamyl-meso-2,6-diaminopimelate + D-Alanyl-D-alanine => UDP-N-acetylmuramoyl-L-alanyl-D-glutamyl-6-carboxy-L-lysyl-D-alanyl-D-alanine. ATP + UDP-N-acetylmuramoyl-L-alanyl-gamma-D-glutamyl-meso-2,6-diaminopimelate + D-Alanyl-D-alanine <=> ADP + Orthophosphate + UDP-N-acetylmuramoyl-L-alanyl-D-glutamyl-6-carboxy-L-lysyl-D-alanyl-D-alanine (R04617, EC 6.3.2.10). Catalysed by UDP-N-acetylmuramoyl-tripeptide--D-alanyl-D-alanine ligase: murF.
- UDP-N-acetylmuramoyl-L-alanyl-D-glutamyl-6-carboxy-L-lysyl-D-alanyl-D-alanine + di-trans,poly-cis-Undecaprenyl phosphate => Undecaprenyl-diphospho-N-acetylmuramoyl-L-alanyl-D-glutamyl-meso-2,6-diaminopimeloyl-D-alanyl-D-alanine. UDP-N-acetylmuramoyl-L-alanyl-D-glutamyl-6-carboxy-L-lysyl-D-alanyl-D-alanine + di-trans,poly-cis-Undecaprenyl phosphate <=> UMP + Undecaprenyl-diphospho-N-acetylmuramoyl-L-alanyl-D-glutamyl-meso-2,6-diaminopimeloyl-D-alanyl-D-alanine (R05630, EC 2.7.8.13). Catalysed by phospho-N-acetylmuramoyl-pentapeptide-transferase: M8445_11850.
- Undecaprenyl-diphospho-N-acetylmuramoyl-L-alanyl-D-glutamyl-meso-2,6-diaminopimeloyl-D-alanyl-D-alanine => Undecaprenyl-diphospho-N-acetylmuramoyl-(N-acetylglucosamine)-L-alanyl-D-glutamyl-meso-2,6-diaminopimeloyl-D-alanyl-D-alanine. Undecaprenyl-diphospho-N-acetylmuramoyl-L-alanyl-D-glutamyl-meso-2,6-diaminopimeloyl-D-alanyl-D-alanine + UDP-N-acetyl-alpha-D-glucosamine <=> Undecaprenyl-diphospho-N-acetylmuramoyl-(N-acetylglucosamine)-L-alanyl-D-glutamyl-meso-2,6-diaminopimeloyl-D-alanyl-D-alanine + UDP (R05032, EC 2.4.1.227). Catalysed by UDP-N-acetylglucosamine--N-acetylmuramyl-(pentapeptide) pyrophosphoryl-undecaprenol N-acetylglucosamine transferase: murG.
- UDP-N-acetyl-3-(1-carboxyvinyl)-D-glucosamine => UDP-N-acetylmuramate. UDP-N-acetylmuramate + NADP+ <=> UDP-N-acetyl-3-(1-carboxyvinyl)-D-glucosamine + NADPH + H+ (R03192, EC 1.3.1.98). Catalysed by UDP-N-acetylmuramate dehydrogenase: M8445_13135.
- D-Alanine <=> D-Alanyl-D-alanine. ATP + 2 D-Alanine <=> ADP + Orthophosphate + D-Alanyl-D-alanine (R01150, EC 6.3.2.4). Catalysed by D-alanine-D-alanine ligase: M8445_01965.
- di-trans,poly-cis-Undecaprenyl diphosphate => di-trans,poly-cis-Undecaprenyl phosphate. di-trans,poly-cis-Undecaprenyl diphosphate + H2O <=> di-trans,poly-cis-Undecaprenyl phosphate + Orthophosphate (R05627, EC 3.6.1.27). Catalysed by undecaprenyl-diphosphatase: M8445_10840, M8445_17460.

Other genes on the map:
- M8445_10745: transglycosylase domain-containing protein [K05366; EC 2.4.99.28, 3.4.16.4]
- M8445_13600: penicillin-binding transpeptidase domain-containing protein [K05515; EC 3.4.16.4]
- M8445_09185: penicillin-binding protein 2 [K03587; EC 3.4.16.4]
- M8445_02145: D-alanyl-D-alanine carboxypeptidase [K07259; EC 3.4.16.4, 3.4.21.-]
